Pathway: Glycolysis / Gluconeogenesis - Sorex fumeus (smoky shrew)
KEGG pathway sfum00010
Organism: Sorex fumeus (smoky shrew) (Eukaryotes > Animals > Mammals > Eulipotyphla)
The steps and any description are KEGG's general ones. This genome's genes are matched to them by orthology.
Class: Metabolism > Carbohydrate metabolism

Glycolysis is the process of converting glucose into pyruvate and generating small amounts of ATP (energy) and NADH (reducing power). It is a central pathway that produces important precursor metabolites: six-carbon compounds of glucose-6P and fructose-6P and three-carbon compounds of glycerone-P, glyceraldehyde-3P, glycerate-3P, phosphoenolpyruvate, and pyruvate. Acetyl-CoA, another important precursor metabolite, is produced by oxidative decarboxylation of pyruvate. When the enzyme genes of this pathway are examined in completely sequenced genomes, the reaction steps of three-carbon compounds from glycerone-P to pyruvate form a conserved core module, which is found in almost all organisms and which sometimes contains operon structures in bacterial genomes. Gluconeogenesis is a synthesis pathway of glucose from noncarbohydrate precursors. It is essentially a reversal of glycolysis with minor variations of alternative paths.

## Glycolysis (Embden-Meyerhof pathway), glucose => pyruvate (module M00001, complete in this genome)
1) alpha-D-Glucose => alpha-D-Glucose 6-phosphate. ATP + alpha-D-Glucose <=> ADP + alpha-D-Glucose 6-phosphate (R01786, EC 2.7.1.1, 2.7.1.2). Catalysed by hexokinase: HK3 (130022296), HK1 (130022656), HKDC1 (130022700), HK2 (130024121); glucokinase: GCK (130022687). Alternatively: alpha-D-Glucose + ADP <=> alpha-D-Glucose 6-phosphate + AMP (R09085, EC 2.7.1.147). Catalysed by ADP-dependent glucokinase: ADPGK (130036816).
2) alpha-D-Glucose 6-phosphate <=> D-Fructose 6-phosphate (R13199, EC 5.3.1.9). Catalysed by glucose-6-phosphate isomerase: GPI (130043806).
3) D-Fructose 6-phosphate => D-Fructose 1,6-bisphosphate. ATP + D-Fructose 6-phosphate <=> ADP + D-Fructose 1,6-bisphosphate (R00756, EC 2.7.1.11). Catalysed by 6-phosphofructokinase 1: PFKP (130023945), 130027166, PFKL (130028527).
4) D-Fructose 1,6-bisphosphate <=> Glycerone phosphate + D-Glyceraldehyde 3-phosphate (R01068, EC 4.1.2.13). Catalysed by fructose-bisphosphate aldolase, class I: ALDOB (130026485), ALDOC (130035438), ALDOA (130045985).
5) Glycerone phosphate <=> D-Glyceraldehyde 3-phosphate. D-Glyceraldehyde 3-phosphate <=> Glycerone phosphate (R01015, EC 5.3.1.1). Catalysed by triosephosphate isomerase (TIM): TPI1 (130016162).
6) D-Glyceraldehyde 3-phosphate <=> 3-Phospho-D-glyceroyl phosphate. D-Glyceraldehyde 3-phosphate + Orthophosphate + NAD+ <=> 3-Phospho-D-glyceroyl phosphate + NADH + H+ (R01061, EC 1.2.1.12). Catalysed by glyceraldehyde 3-phosphate dehydrogenase (phosphorylating): GAPDH (130016184), 130043157; glyceraldehyde-3-phosphate dehydrogenase (phosphorylating), spermatogenic: GAPDHS (130043981).
7) 3-Phospho-D-glyceroyl phosphate <=> 3-Phospho-D-glycerate. ATP + 3-Phospho-D-glycerate <=> ADP + 3-Phospho-D-glyceroyl phosphate (R01512, EC 2.7.2.3). Catalysed by phosphoglycerate kinase: PGK1 (130032555), 130038818, 130038837.
8) 3-Phospho-D-glycerate <=> 2-Phospho-D-glycerate. 2-Phospho-D-glycerate <=> 3-Phospho-D-glycerate (R01518, EC 5.4.2.11). Catalysed by 2,3-bisphosphoglycerate-dependent phosphoglycerate mutase: PGAM2 (130022574), PGAM1 (130029518); bisphosphoglycerate/phosphoglycerate mutase: BPGM (130032432).
9) 2-Phospho-D-glycerate <=> Phosphoenolpyruvate. 2-Phospho-D-glycerate <=> Phosphoenolpyruvate + H2O (R00658, EC 4.2.1.11). Catalysed by enolase 1/2/3: ENO2 (130016160), ENO3 (130024303), ENO1 (130033468); enolase 4: ENO4 (130029441).
10) Phosphoenolpyruvate => Pyruvate. ATP + Pyruvate <=> ADP + Phosphoenolpyruvate (R00200, EC 2.7.1.40). Catalysed by pyruvate kinase: PKM (130036837); pyruvate kinase isozymes R/L: PKLR (130032041).

## Gluconeogenesis, oxaloacetate => fructose-6P (module M00003, complete in this genome)
1) Oxaloacetate => Phosphoenolpyruvate. GTP + Oxaloacetate <=> GDP + Phosphoenolpyruvate + CO2 (R00431, EC 4.1.1.32). Catalysed by phosphoenolpyruvate carboxykinase (GTP): PCK1 (130016747), PCK2 (130041373). Alternatively: ITP + Oxaloacetate <=> IDP + Phosphoenolpyruvate + CO2 (R00726, EC 4.1.1.32). Catalysed by phosphoenolpyruvate carboxykinase (GTP): PCK1, PCK2.
2) Phosphoenolpyruvate <=> 2-Phospho-D-glycerate. Reaction R00658 (ENO2, ENO3, ENO1, ENO4), as in step 9 of module M00001.
3) 2-Phospho-D-glycerate <=> 3-Phospho-D-glycerate. Reaction R01518 (PGAM2, PGAM1, BPGM), as in step 8 of module M00001.
4) 3-Phospho-D-glycerate <=> 3-Phospho-D-glyceroyl phosphate. Reaction R01512 (PGK1, 130038818, 130038837), as in step 7 of module M00001.
5) 3-Phospho-D-glyceroyl phosphate <=> D-Glyceraldehyde 3-phosphate. Reaction R01061 (GAPDH, 130043157, GAPDHS), as in step 6 of module M00001.
6) D-Glyceraldehyde 3-phosphate <=> Glycerone phosphate. Reaction R01015 (TPI1), as in step 5 of module M00001.
7) Glycerone phosphate + D-Glyceraldehyde 3-phosphate <=> D-Fructose 1,6-bisphosphate. Reaction R01068 (ALDOB, ALDOC, ALDOA), as in step 4 of module M00001.
8) D-Fructose 1,6-bisphosphate => D-Fructose 6-phosphate. D-Fructose 1,6-bisphosphate + H2O <=> D-Fructose 6-phosphate + Orthophosphate (R00762, EC 3.1.3.11). Catalysed by fructose-1,6-bisphosphatase I: FBP1 (130035580).

## Pyruvate oxidation, pyruvate => acetyl-CoA (module M00307, complete in this genome)
1) Pyruvate + Thiamin diphosphate => 2-(alpha-Hydroxyethyl)thiamine diphosphate. Pyruvate + Thiamin diphosphate <=> 2-(alpha-Hydroxyethyl)thiamine diphosphate + CO2 (R00014, EC 1.2.4.1). Catalysed by pyruvate dehydrogenase E1 component subunit alpha: 130026641, PDHA1 (130039372); pyruvate dehydrogenase E1 component subunit beta: PDHB (130037407).
2) 2-(alpha-Hydroxyethyl)thiamine diphosphate + Enzyme N6-(lipoyl)lysine <=> [Dihydrolipoyllysine-residue acetyltransferase] S-acetyldihydrolipoyllysine + Thiamin diphosphate (R03270, EC 1.2.4.1). Catalysed by pyruvate dehydrogenase E1 component subunit alpha: 130026641, PDHA1; pyruvate dehydrogenase E1 component subunit beta: PDHB.
3) [Dihydrolipoyllysine-residue acetyltransferase] S-acetyldihydrolipoyllysine <=> Acetyl-CoA + Enzyme N6-(dihydrolipoyl)lysine. Acetyl-CoA + Enzyme N6-(dihydrolipoyl)lysine <=> CoA + [Dihydrolipoyllysine-residue acetyltransferase] S-acetyldihydrolipoyllysine (R02569, EC 2.3.1.12). Catalysed by pyruvate dehydrogenase E2 component (dihydrolipoyllysine-residue acetyltransferase): DLAT (130016801).
Alternative to steps 1-3: Pyruvate => Acetyl-CoA. Pyruvate + CoA + NAD+ <=> Acetyl-CoA + CO2 + NADH + H+ (R00209, EC 1.2.1.104). Catalysed by pyruvate dehydrogenase E1 component subunit alpha: 130026641, PDHA1; pyruvate dehydrogenase E1 component subunit beta: PDHB; dihydrolipoyl dehydrogenase: DLD (130027341); pyruvate dehydrogenase E2 component (dihydrolipoyllysine-residue acetyltransferase): DLAT.
4) Enzyme N6-(dihydrolipoyl)lysine <=> Enzyme N6-(lipoyl)lysine. Enzyme N6-(dihydrolipoyl)lysine + NAD+ <=> Enzyme N6-(lipoyl)lysine + NADH + H+ (R07618, EC 1.8.1.4). Catalysed by dihydrolipoyl dehydrogenase: DLD.

## Further reactions
alpha-D-Glucose <=> beta-D-Glucose (R01602, EC 5.1.3.3). Catalysed by aldose 1-epimerase: GALM (130038788).
beta-D-Glucose => beta-D-Glucose 6-phosphate. ATP + beta-D-Glucose <=> ADP + beta-D-Glucose 6-phosphate (R01600, EC 2.7.1.1, 2.7.1.2). Catalysed by hexokinase: HK3, HK1, HKDC1, HK2; glucokinase: GCK.
beta-D-Glucose <=> beta-D-Glucose 6-phosphate. beta-D-Glucose + ADP <=> beta-D-Glucose 6-phosphate + AMP (R09086, EC 2.7.1.147). Catalysed by ADP-dependent glucokinase: ADPGK.
alpha-D-Glucose 6-phosphate => alpha-D-Glucose. alpha-D-Glucose 6-phosphate + H2O <=> alpha-D-Glucose + Orthophosphate (R01788, EC 3.1.3.9). Catalysed by glucose-6-phosphatase: G6PC2 (130019657), G6PC3 (130035126), G6PC1 (130035894).
alpha-D-Glucose 6-phosphate <=> beta-D-Glucose 6-phosphate (R02739, EC 5.3.1.9). Catalysed by glucose-6-phosphate isomerase: GPI.
alpha-D-Glucose 6-phosphate <=> beta-D-Fructose 6-phosphate (R02740, EC 5.3.1.9). Catalysed by glucose-6-phosphate isomerase: GPI.
3-Phospho-D-glyceroyl phosphate <=> 2,3-Bisphospho-D-glycerate (R01662, EC 5.4.2.4). Catalysed by bisphosphoglycerate/phosphoglycerate mutase: BPGM.
2,3-Bisphospho-D-glycerate <=> 3-Phospho-D-glycerate. 2,3-Bisphospho-D-glycerate + Protein histidine <=> 3-Phospho-D-glycerate + Protein N(tau)-phospho-L-histidine (R01516, EC 5.4.2.11). Catalysed by bisphosphoglycerate/phosphoglycerate mutase: BPGM.
2,3-Bisphospho-D-glycerate => 2-Phospho-D-glycerate. 2,3-Bisphospho-D-glycerate + H2O <=> 2-Phospho-D-glycerate + Orthophosphate (R09532, EC 3.1.3.80). Catalysed by multiple inositol-polyphosphate phosphatase / 2,3-bisphosphoglycerate 3-phosphatase: MINPP1 (130029509).
Acetate => Acetyl-CoA. ATP + Acetate + CoA <=> AMP + Diphosphate + Acetyl-CoA (R00235, EC 6.2.1.1). Catalysed by acetyl-CoA synthetase: ACSS2 (130030459), ACSS1 (130045380).
Acetaldehyde <=> Acetate. Acetaldehyde + NAD+ + H2O <=> Acetate + NADH + H+ (R00710, EC 1.2.1.3). Catalysed by aldehyde dehydrogenase (NAD+): ALDH2 (130016493), ALDH1B1 (130026330), ALDH16A1 (130043835), ALDH3A2 (130044223); aldehyde dehydrogenase family 9 member A1: ALDH9A1 (130018804); aldehyde dehydrogenase family 7 member A1: ALDH7A1 (130032795).
Acetaldehyde <=> Acetate. Acetaldehyde + NADP+ + H2O <=> Acetate + NADPH + H+ (R00711, EC 1.2.1.5). Catalysed by aldehyde dehydrogenase (NAD(P)+): 130039709, ALDH3B1 (130039830), ALDH3A1 (130044225).
(S)-Lactate <=> Pyruvate. (S)-Lactate + NAD+ <=> Pyruvate + NADH + H+ (R00703, EC 1.1.1.27). Catalysed by L-lactate dehydrogenase: 130034421, 130041103, LDHB (130042402), 130043062.
Ethanol <=> Acetaldehyde. Ethanol + NADP+ <=> Acetaldehyde + NADPH + H+ (R00746, EC 1.1.1.2). Catalysed by alcohol dehydrogenase (NADP+): AKR1A1 (130039079).
Ethanol <=> Acetaldehyde. Ethanol + NAD+ <=> Acetaldehyde + NADH + H+ (R00754, EC 1.1.1.1). Catalysed by S-(hydroxymethyl)glutathione dehydrogenase / alcohol dehydrogenase: 130023803, 130026631; alcohol dehydrogenase 1/7: 130023755, 130023757, 130023758, ADH7 (130023759), 130023760.
D-Glucose 1-phosphate <=> alpha-D-Glucose 6-phosphate (R00959, EC 5.4.2.2). Catalysed by phosphoglucomutase: PGM1 (130031032); phosphoglucomutase / phosphopentomutase: PGM2 (130033990).

## Modules complete in this genome
Glycolysis, core module involving three-carbon compounds (M00002)
Gluconeogenesis, oxaloacetate => fructose-6P (M00003)
Glycolysis (Embden-Meyerhof pathway), glucose => pyruvate (M00001)
Pyruvate oxidation, pyruvate => acetyl-CoA (M00307)
